Organism: Populus trichocarpa
Source: MapMan bin assignment (PLAZA 5.0)

Receptor protein (4):
LOC7481778, LOC7464660, LOC18096162, LOC18103886

Receptor protein (1):
LOC7497604

MapMan bin: Phytohormone action > salicylic acid > perception and signal transduction
Identifier: 11.8.2
Parent bin: Phytohormone action > salicylic acid
Child terms with annotated genes: Phytohormone action > salicylic acid > perception and signal transduction > receptor protein (NPR3/4) (4); Phytohormone action > salicylic acid > perception and signal transduction > receptor protein (NPR1) (1)
